(R)-mevalonate biosynthesis in Catharus ustulatus

Class: Metabolic intermediate biosynthesis. Proteins placed by automatic annotation (unreviewed entries).

Sub-pathway: (R)-mevalonate from acetyl-CoA
Step 2 of 3: hydroxymethylglutaryl-CoA synthase (EC 2.3.3.10). Genes: HMGCS1 (A0A8C3U0D5), HMGCS2 (A0A8C3XZM6)
  acetoacetyl-CoA + acetyl-CoA + H2O = (3S)-3-hydroxy-3-methylglutaryl-CoA + CoA + H(+) [RHEA:10188]
Step 3 of 3: hydroxymethylglutaryl-CoA reductase (NADPH) (EC 1.1.1.34). Genes: HMGCR (A0A8C3UGM0)
  (R)-mevalonate + 2 NADP(+) + CoA = (3S)-3-hydroxy-3-methylglutaryl-CoA + 2 NADPH + 2 H(+) [RHEA:15989]
